EMBL GEMs Proteiniphilum saccharofermentans: 4 hydroxyphenylacetate catabolism
Organism: Proteiniphilum saccharofermentans
7 reactions and 4 genes.
The model file names no subsystems; reactions are grouped by the subsystem or pathway that their identifiers have in BiGG, VMH, KEGG or MetaCyc, so a group may be only a fragment of its pathway.

1. 4 hydroxyphenylacetate 3 monooxygenase FADH2 (4HOXPACMOF), EC 1.14.14.9
   FADH2 + O2 + 4-Hydroxyphenylacetate -> FAD + H2O + 3-4-Dihydroxyphenylacetate  (cytosol)
   Genes: WP_076930585.1

2. 3 4 dihydroxyphenylacetate 2 3 dioxygenase (DHPDO), EC 1.13.11.15
   O2 + 3-4-Dihydroxyphenylacetate -> H+ + 2-Hydroxy-5-carboxymethylmuconate-Semialdehyde  (cytosol)
   Genes: WP_076928767.1

3. 5 carboxymethyl 2 hydroxymuconate delta isomerase (CMHMI), EC 5.3.3.10
   5-Carboxymethyl-2-hydroxymuconate -> 5-Carboxy-2-oxohept-3-enedioate  (cytosol)
   Genes: WP_083711143.1

4. 5 carboxy 2 oxohept 3 enedioate decarboxylation (OPTCCL)
   H+ + 5-Carboxy-2-oxohept-3-enedioate -> CO2 + 2-Hydroxyhepta-2-4-dienedioate  (cytosol)
   Genes: WP_076931850.1

5. 2hh24dd hydratase (2HH24DDH)
   H2O + 2-Hydroxyhepta-2-4-dienedioate -> 4-Hydroxy-2-ketopimelate  (cytosol)

6. 4h2kpi Lyase (4H2KPILY), EC 4.1.2.52
   4-Hydroxy-2-ketopimelate -> Pyruvate + Succinic semialdehyde  (cytosol)

7. 4 hydroxyphenylacetate 3 monooxygenase nadh (HPA3MO), EC 1.14.14.9
   H+ + NADH + O2 + 4-Hydroxyphenylacetate -> H2O + NAD+ + 3-4-Dihydroxyphenylacetate  (cytosol)
   Genes: WP_076930585.1

Genes: WP_076930585.1, WP_083711143.1, WP_076928767.1, WP_076931850.1